Carubv10001376m.g targets
Capsella rubella, PlantRegMap

Method: promoter motif matches that lie in conserved elements or pass the FunTFBS conservation filter

Targets with a functional binding site (FunTFBS) (11):
Carubv10002640m.g Carubv10005181m.g Carubv10005651m.g Carubv10006596m.g Carubv10009495m.g Carubv10012496m.g Carubv10014345m.g Carubv10017614m.g Carubv10022915m.g Carubv10023367m.g Carubv10027479m.g

Targets with a motif in a conserved element (28):
Carubv10017710m.g, Carubv10023474m.g, Carubv10000441m.g, Carubv10011251m.g, Carubv10024283m.g, Carubv10018413m.g, Carubv10017561m.g, Carubv10022862m.g, Carubv10015050m.g, Carubv10015337m.g, Carubv10000261m.g, Carubv10024343m.g, Carubv10008388m.g, Carubv10001652m.g, Carubv10007804m.g, Carubv10001531m.g, Carubv10020133m.g, Carubv10020132m.g, Carubv10016712m.g, Carubv10006810m.g, Carubv10005587m.g, Carubv10006450m.g, Carubv10023693m.g, Carubv10020499m.g, Carubv10004094m.g,
Carubv10008855m.g, Carubv10019942m.g, Carubv10018278m.g
